Organism: Arabidopsis thaliana. PlantSEED functional roles with their genes and reactions.

Putative ubiquinol-cytochrome c reductase complex core protein I (subunit COR1) [mitochondria to mitochondria immem]
  genes: AT1G51980, MPPalpha (AT3G16480)
  4 H+ [inside] + 2 Cytochrome c3+ [inside] + Ubiquinol-8 [inside] <=> 4 H+ [outside] + 2 Cytochrome c2+ [inside] + Ubiquinone-8 [inside]
Putative ubiquinol-cytochrome c reductase complex core protein II (subunit COR2) [mitochondria to mitochondria immem]
  genes: MPPBETA (AT3G02090)
  4 H+ [inside] + 2 Cytochrome c3+ [inside] + Ubiquinol-8 [inside] <=> 4 H+ [outside] + 2 Cytochrome c2+ [inside] + Ubiquinone-8 [inside]
Ubiquinol--cytochrome c reductase, cytochrome B subunit (EC 1.10.2.2) [mitochondria to mitochondria immem]
  genes: AT2G07727, ATMG00220
  4 H+ [inside] + 2 Cytochrome c3+ [inside] + Ubiquinol-8 [inside] <=> 4 H+ [outside] + 2 Cytochrome c2+ [inside] + Ubiquinone-8 [inside]
Ubiquinol-cytochrome C reductase iron-sulfur subunit (EC 1.10.2.2) [mitochondria to mitochondria immem]
  genes: AT5G13440, AT5G13430
  4 H+ [inside] + 2 Cytochrome c3+ [inside] + Ubiquinol-8 [inside] <=> 4 H+ [outside] + 2 Cytochrome c2+ [inside] + Ubiquinone-8 [inside]
Ubiquinol-cytochrome c reductase complex subunit 6 (hinge protein) [mitochondria to mitochondria immem]
  genes: AT1G15120, AT2G01090
  4 H+ [inside] + 2 Cytochrome c3+ [inside] + Ubiquinol-8 [inside] <=> 4 H+ [outside] + 2 Cytochrome c2+ [inside] + Ubiquinone-8 [inside]
Ubiquinol-cytochrome c reductase complex subunit 7 [mitochondria to mitochondria immem]
  genes: AT4G32470, AT5G25450
  4 H+ [inside] + 2 Cytochrome c3+ [inside] + Ubiquinol-8 [inside] <=> 4 H+ [outside] + 2 Cytochrome c2+ [inside] + Ubiquinone-8 [inside]
Ubiquinol-cytochrome c reductase complex subunit 8 (ubiquinone-binding protein QP-C) [mitochondria to mitochondria immem]
  genes: AT3G10860, AT5G05370
  4 H+ [inside] + 2 Cytochrome c3+ [inside] + Ubiquinol-8 [inside] <=> 4 H+ [outside] + 2 Cytochrome c2+ [inside] + Ubiquinone-8 [inside]
Ubiquinol-cytochrome c reductase complex subunit 9 [mitochondria to mitochondria immem]
  genes: AT3G52730
  4 H+ [inside] + 2 Cytochrome c3+ [inside] + Ubiquinol-8 [inside] <=> 4 H+ [outside] + 2 Cytochrome c2+ [inside] + Ubiquinone-8 [inside]
ubiquinol cytochrome C oxidoreductase, cytochrome C1 subunit [mitochondria to mitochondria immem]
  genes: AT3G27240, AT5G40810
  4 H+ [inside] + 2 Cytochrome c3+ [inside] + Ubiquinol-8 [inside] <=> 4 H+ [outside] + 2 Cytochrome c2+ [inside] + Ubiquinone-8 [inside]

PlantSEED subsystem: Respiratory complex III (cytochrome b-c1).
Class: Energy